Organism: Franzmannia pantelleriensis. Proteins placed by automatic annotation (unreviewed entries).

Sub-pathway: L-glutamate 5-semialdehyde from L-glutamate
Step 1 of 2: glutamate 5-kinase (EC 2.7.2.11). Genes: proB (SAMN05192555_114107, A0A1G9U353)
  L-glutamate + ATP = L-glutamyl 5-phosphate + ADP [RHEA:14877]
Step 2 of 2: glutamate-5-semialdehyde dehydrogenase (EC 1.2.1.41). Genes: proA (SAMN05192555_11818, A0A1G9VIU0)
  L-glutamate 5-semialdehyde + phosphate + NADP(+) = L-glutamyl 5-phosphate + NADPH + H(+) [RHEA:19541]

Sub-pathway: L-proline from L-glutamate 5-semialdehyde
Step 1 of 1: pyrroline-5-carboxylate reductase (EC 1.5.1.2). Genes: proC (SAMN05192555_102346, A0A1G9H4N0)
  L-proline + NADP(+) = (S)-1-pyrroline-5-carboxylate + NADPH + 2 H(+) [RHEA:14109]
  L-proline + NAD(+) = (S)-1-pyrroline-5-carboxylate + NADH + 2 H(+) [RHEA:14105]

Pathway: L-proline biosynthesis (amino-acid biosynthesis) in Franzmannia pantelleriensis.
